Organism: Terasakiella SH-1, genome GCF_004564135.1 (Alphaproteobacteria); 15 of 15 orthologous groups of one pathway present.

- NuoB, NADH:ubiquinone oxidoreductase 20 kD subunit (chain B) or related Fe-S oxidoreductase (COG0377; EC 7.1.1.2): E4K71_RS06900 (WP_240796885.1, 182 aa)
  a ubiquinone + NADH + 5 H(+)(in) = a ubiquinol + NAD(+) + 4 H(+)(out)
- NuoD, NADH:ubiquinone oxidoreductase 49 kD subunit (chain D) (COG0649; EC 7.1.1.2): E4K71_RS06890 (WP_135078036.1, 396 aa)
  a ubiquinone + NADH + 5 H(+)(in) = a ubiquinol + NAD(+) + 4 H(+)(out)
- NuoK, NADH:ubiquinone oxidoreductase subunit 11 or 4L (chain K) (COG0713; EC 7.1.1.2): E4K71_RS06855 (WP_135078022.1, 103 aa)
  a ubiquinone + NADH + 5 H(+)(in) = a ubiquinol + NAD(+) + 4 H(+)(out)
- NuoA, NADH:ubiquinone oxidoreductase subunit 3 (chain A) (COG0838; EC 7.1.1.2): E4K71_RS06905 (WP_135078042.1, 121 aa)
  a ubiquinone + NADH + 5 H(+)(in) = a ubiquinol + NAD(+) + 4 H(+)(out)
- NuoJ, NADH:ubiquinone oxidoreductase subunit 6 (chain J) (COG0839; EC 7.1.1.2): E4K71_RS06860 (WP_135078024.1, 204 aa)
  a ubiquinone + NADH + 5 H(+)(in) = a ubiquinol + NAD(+) + 4 H(+)(out)
- NuoC, NADH:ubiquinone oxidoreductase 27 kD subunit (chain C) (COG0852; EC 7.1.1.2): E4K71_RS06895 (WP_240796910.1, 186 aa)
  a ubiquinone + NADH + 5 H(+)(in) = a ubiquinol + NAD(+) + 4 H(+)(out)
- NuoH, NADH:ubiquinone oxidoreductase subunit 1 (chain H) (COG1005; EC 7.1.1.2): E4K71_RS06870 (WP_135078028.1, 337 aa)
  a ubiquinone + NADH + 5 H(+)(in) = a ubiquinol + NAD(+) + 4 H(+)(out)
- NuoN, NADH:ubiquinone oxidoreductase subunit 2 (chain N) (COG1007; EC 7.1.1.2): E4K71_RS06840 (WP_135078016.1, 497 aa)
  a ubiquinone + NADH + 5 H(+)(in) = a ubiquinol + NAD(+) + 4 H(+)(out)
- NuoM, NADH:ubiquinone oxidoreductase subunit 4 (chain M) (COG1008; EC 7.1.1.2): E4K71_RS06845 (WP_135078018.1, 504 aa)
  a ubiquinone + NADH + 5 H(+)(in) = a ubiquinol + NAD(+) + 4 H(+)(out)
- NuoL, Membrane H+-translocase/NADH:ubiquinone oxidoreductase subunit 5 (chain L)/Multisubunit Na+/H+ antiporter, MnhA subunit (COG1009; EC 7.1.1.2): E4K71_RS06850 (WP_135078020.1, 651 aa), E4K71_RS07065 (WP_135078085.1, 493 aa)
  a ubiquinone + NADH + 5 H(+)(in) = a ubiquinol + NAD(+) + 4 H(+)(out)
- NuoG, NADH dehydrogenase/NADH:ubiquinone oxidoreductase 75 kD subunit (chain G) (COG1034; EC 7.1.1.2): E4K71_RS06875 (WP_135078030.1, 682 aa), E4K71_RS18450 (WP_240796781.1, 427 aa)
  a ubiquinone + NADH + 5 H(+)(in) = a ubiquinol + NAD(+) + 4 H(+)(out)
- NuoI, Formate hydrogenlyase subunit 6/NADH:ubiquinone oxidoreductase 23 kD subunit (chain I) (COG1143; EC 7.1.1.2): E4K71_RS01115 (WP_167730183.1, 170 aa), E4K71_RS06865 (WP_135078026.1, 162 aa)
  a ubiquinone + NADH + 5 H(+)(in) = a ubiquinol + NAD(+) + 4 H(+)(out)
- NuoF, NADH:ubiquinone oxidoreductase, NADH-binding 51 kD subunit (chain F) (COG1894; EC 7.1.1.2): E4K71_RS06880 (WP_135078032.1, 427 aa), E4K71_RS09285 (WP_135078895.1, 603 aa), E4K71_RS13345 (WP_206201909.1, 487 aa)
  a ubiquinone + NADH + 5 H(+)(in) = a ubiquinol + NAD(+) + 4 H(+)(out)
- NuoE, NADH:ubiquinone oxidoreductase 24 kD subunit (chain E) (COG1905; EC 7.1.1.2): E4K71_RS06885 (WP_135078034.1, 199 aa), E4K71_RS09285 (WP_135078895.1, 603 aa), E4K71_RS13345 (WP_206201909.1, 487 aa)
  a ubiquinone + NADH + 5 H(+)(in) = a ubiquinol + NAD(+) + 4 H(+)(out)
- NDUFA12, NADH:ubiquinone oxidoreductase NDUFA12 subunit (Leigh syndrome) (COG3761): E4K71_RS05740 (WP_135077630.1, 117 aa)

Pathway or system: NADH dehydrogenase.
